Pathway: Bacterial invasion of epithelial cells - Pseudomonas bijieensis
KEGG pathway pbz05100
Organism: Pseudomonas bijieensis (Prokaryotes > Bacteria > other Gammaproteobacteria > Pseudomonas)
Projected from a reference pathway through KEGG orthologs, so not all of it need apply to this organism.
Class: Human Diseases > Infectious disease: bacterial

Many pathogenic bacteria can invade phagocytic and non-phagocytic cells and colonize them intracellularly, then become disseminated to other cells. Invasive bacteria induce their own uptake by non-phagocytic host cells (e.g. epithelial cells) using two mechanisms referred to as zipper model and trigger model. Listeria, Staphylococcus, Streptococcus, and Yersinia are examples of bacteria that enter using the zipper model. These bacteria express proteins on their surfaces that interact with cellular receptors, initiating signalling cascades that result in close apposition of the cellular membrane around the entering bacteria. Shigella and Salmonella are the examples of bacteria entering cells using the trigger model. These bacteria use type III secretion systems to inject protein effectors that interact with the actin cytoskeleton.

Genes:
  GN234_09160: IpaD/SipD/SspD family type III secretion system needle tip protein [K13287]
  GN234_09170: YopB/SseC family type III secretion system translocon subunit [K13285]
